(R)-pantothenate biosynthesis in Rhizopus delemar RA 99-880

Class: Cofactor biosynthesis. Proteins placed by automatic annotation (unreviewed entries).

Sub-pathway: (R)-pantoate from 3-methyl-2-oxobutanoate
Step 1 of 2: 3-methyl-2-oxobutanoate hydroxymethyltransferase (EC 2.1.2.11). Genes: RO3G_04961 (I1BVM6)
  (6R)-5,10-methylene-5,6,7,8-tetrahydrofolate + 3-methyl-2-oxobutanoate + H2O = 2-dehydropantoate + (6S)-5,6,7,8-tetrahydrofolate [RHEA:11824]
